Cell division > meiotic recombination > DNA strand exchange > RAD51c-XRCC3 accessory DSB repair heterodimer > component RAD51C
Manihot esculenta, MapMan bin assignment (MapMan store resource 540)

Identifier: 13.3.4.3.1
Parent bin: Cell division > meiotic recombination > DNA strand exchange > RAD51c-XRCC3 accessory DSB repair heterodimer

Genes assigned to this bin (1):
- LOC110625484 (DNA repair protein RAD51 homolog 3)
